Pathway: RNA degradation - Corynebacterium cystitidis
KEGG pathway ccys03018
Organism: Corynebacterium cystitidis (Prokaryotes > Bacteria > Actinomycetota > Corynebacterium)
Genes are placed on KEGG's reference pathway by orthology. The organism may not use every step.
Class: Genetic Information Processing > Folding, sorting and degradation

## Genes
pnp (SAMEA4530656_0881): polynucleotide phosphorylase [K00962; EC 2.7.7.8]
cca (SAMEA4530656_2619): poly(A) polymerase [K00970; EC 2.7.7.19]
eno (SAMEA4530656_0538): enolase [K01689; EC 4.2.1.11]
rho (SAMEA4530656_1360): transcription termination factor Rho [K03628]
recQ (SAMEA4530656_1587): ATP-dependent DNA helicase [K03654; EC 5.6.2.4]
dnaK (SAMEA4530656_0014): molecular chaperone DnaK [K04043]
groEL2 (SAMEA4530656_0145): chaperonin GroEL [K04077; EC 5.6.1.7]
groEL (SAMEA4530656_1950): chaperonin GroEL [K04077; EC 5.6.1.7]
deaD (SAMEA4530656_1390): helicase [K05592; EC 5.6.2.7]
rne (SAMEA4530656_0438): ribonuclease E [K08300; EC 3.1.26.12]
SAMEA4530656_0886: Ribonuclease j Rv2752c [K12574; EC 3.1.-.-]
SAMEA4530656_0149: polyphosphate kinase [K22468; EC 2.7.4.34]
SAMEA4530656_1578: RNA polymerase sigma factor [K22468; EC 2.7.4.34]
